Organism: Acer truncatum
Source: MapMan bin assignment (PLAZA 5.0)

ATP-binding component CcmA (1):
Atru.chr7.135

MapMan bin: Cellular respiration > oxidative phosphorylation > cytochrome c > CCM cytochrome c maturation system (system I) > CcmABC complex
Identifier: 2.4.4.2.1
Parent bin: Cellular respiration > oxidative phosphorylation > cytochrome c > CCM cytochrome c maturation system (system I)
Child terms with annotated genes: Cellular respiration > oxidative phosphorylation > cytochrome c > CCM cytochrome c maturation system (system I) > CcmABC complex > ATP-binding component CcmA (1)
